Selenocysteinyl-tRNA(Sec) biosynthesis in Paracidovorax wautersii

Class: Aminoacyl-tRNA biosynthesis. Proteins placed by automatic annotation (unreviewed entries).

Sub-pathway: L-seryl-tRNA(Sec) from L-serine and tRNA(Sec)
Step 1 of 1: serine--tRNA ligase (EC 6.1.1.11). Genes: serS (SAMN04489711_10391, A0A1I2BNR6)
  tRNA(Sec) + L-serine + ATP = L-seryl-tRNA(Sec) + AMP + diphosphate + H(+) [RHEA:42580]
  tRNA(Ser) + L-serine + ATP = L-seryl-tRNA(Ser) + AMP + diphosphate + H(+) [RHEA:12292]
